A KEGG organism pathway
Organism: Gymnodinialimonas sp. 57CJ19 (Prokaryotes > Bacteria > Alphaproteobacteria > Gymnodinialimonas)
Projected from a reference pathway through KEGG orthologs, so not all of it need apply to this organism.

[Genes]
- mfd (AADW23_13250): (GenBank) transcription-repair coupling factor [K03723; EC 5.6.2.4]
- uvrA (AADW23_14375): (GenBank) excinuclease ABC subunit UvrA [K03701]
- uvrB (AADW23_07925): (GenBank) excinuclease ABC subunit UvrB [K03702]
- uvrC (AADW23_02045): (GenBank) excinuclease ABC subunit UvrC [K03703]
- AADW23_16005: UvrD-helicase domain-containing protein [K03657; EC 5.6.2.4]
- polA (AADW23_11295): (GenBank) DNA polymerase I [K02335; EC 2.7.7.7]
- ligA (AADW23_14195): (GenBank) NAD-dependent DNA ligase LigA [K01972; EC 6.5.1.2]

Name of this pathway: Nucleotide excision repair - Gymnodinialimonas sp. 57CJ19
KEGG pathway gyj03420
Class: Genetic Information Processing > Replication and repair
